Organism: Bordetella ansorpii. Proteins placed by automatic annotation (unreviewed entries).

Member: aconitate hydratase (EC 4.2.1.3); 2-methylcitrate dehydratase (EC 4.2.1.79). Genes: prpD (SAMEA3906486_01981, A0A157SD36)
  citrate = D-threo-isocitrate [RHEA:10336]
  (2S,3S)-2-methylcitrate = 2-methyl-cis-aconitate + H2O [RHEA:17725]
Member: aconitate hydratase (EC 4.2.1.3); 2-methylisocitrate dehydratase (EC 4.2.1.99). Genes: acnB (SAMEA3906486_01781, A0A157SC37)
  citrate = D-threo-isocitrate [RHEA:10336]
  (2S,3R)-3-hydroxybutane-1,2,3-tricarboxylate = 2-methyl-cis-aconitate + H2O [RHEA:17941]
Member: methylisocitrate lyase (EC 4.1.3.30). Genes: prpB (SAMEA3906486_01976, A0A157SD28)
  (2S,3R)-3-hydroxybutane-1,2,3-tricarboxylate = pyruvate + succinate [RHEA:16809]

Pathway: propanoate degradation (organic acid metabolism) in Bordetella ansorpii.
